# Glycolysis / Gluconeogenesis - Agathobaculum sp. NTUH-O15-33
KEGG pathway agat00010
Organism: Agathobaculum sp. NTUH-O15-33 (Prokaryotes > Bacteria > Clostridia > Agathobaculum)
Projected from a reference pathway through KEGG orthologs, so not all of it need apply to this organism.
Class: Metabolism > Carbohydrate metabolism

[Pyruvate oxidation, pyruvate => acetyl-CoA (module M00307, complete in this genome)]
1. Pyruvate + Thiamin diphosphate => 2-(alpha-Hydroxyethyl)thiamine diphosphate. Reaction R00014. No gene is listed for this step.
2. 2-(alpha-Hydroxyethyl)thiamine diphosphate + Enzyme N6-(lipoyl)lysine => [Dihydrolipoyllysine-residue acetyltransferase] S-acetyldihydrolipoyllysine + Thiamin diphosphate. Reaction R03270. No gene is listed for this step.
3. [Dihydrolipoyllysine-residue acetyltransferase] S-acetyldihydrolipoyllysine <=> Acetyl-CoA + Enzyme N6-(dihydrolipoyl)lysine. Acetyl-CoA + Enzyme N6-(dihydrolipoyl)lysine <=> CoA + [Dihydrolipoyllysine-residue acetyltransferase] S-acetyldihydrolipoyllysine (R02569, EC 2.3.1.12). Catalysed by pyruvate dehydrogenase E2 component (dihydrolipoyllysine-residue acetyltransferase): RWV98_10335.
* Alternative to steps 1-3: Pyruvate => Acetyl-CoA. Pyruvate + CoA + NAD+ <=> Acetyl-CoA + CO2 + NADH + H+ (R00209, EC 1.2.1.104). Catalysed by dihydrolipoyl dehydrogenase: lpdA (RWV98_10340); pyruvate dehydrogenase E2 component (dihydrolipoyllysine-residue acetyltransferase): RWV98_10335. Alternatively: 2 Reduced ferredoxin + Acetyl-CoA + CO2 + 2 H+ <=> 2 Oxidized ferredoxin + Pyruvate + CoA (R01196, EC 1.2.7.1). Catalysed by pyruvate-ferredoxin/flavodoxin oxidoreductase: nifJ (RWV98_14015), nifJ (RWV98_17475). Alternatively: Pyruvate + CoA + Oxidized flavodoxin <=> Acetyl-CoA + CO2 + Reduced flavodoxin (R10866, EC 1.2.8.1). Catalysed by pyruvate-ferredoxin/flavodoxin oxidoreductase: nifJ.
4. Enzyme N6-(dihydrolipoyl)lysine <=> Enzyme N6-(lipoyl)lysine. Enzyme N6-(dihydrolipoyl)lysine + NAD+ <=> Enzyme N6-(lipoyl)lysine + NADH + H+ (R07618, EC 1.8.1.4). Catalysed by dihydrolipoyl dehydrogenase: lpdA.

[Glycolysis (Embden-Meyerhof pathway), glucose => pyruvate (module M00001, partly present)]
1. alpha-D-Glucose => alpha-D-Glucose 6-phosphate. ATP + alpha-D-Glucose <=> ADP + alpha-D-Glucose 6-phosphate (R01786, EC 2.7.1.2). Catalysed by glucokinase: RWV98_13405.
2. alpha-D-Glucose 6-phosphate <=> D-Fructose 6-phosphate (R13199, EC 5.3.1.9). Catalysed by glucose-6-phosphate isomerase: RWV98_11015.
3. D-Fructose 6-phosphate => D-Fructose 1,6-bisphosphate. ATP + D-Fructose 6-phosphate <=> ADP + D-Fructose 1,6-bisphosphate (R00756, EC 2.7.1.11). Catalysed by 6-phosphofructokinase 1: pfkA (RWV98_10730); ATP-dependent phosphofructokinase / diphosphate-dependent phosphofructokinase: RWV98_04325, RWV98_12870, RWV98_18480.
4. D-Fructose 1,6-bisphosphate <=> Glycerone phosphate + D-Glyceraldehyde 3-phosphate (R01068, EC 4.1.2.13). Catalysed by fructose-bisphosphate aldolase, class II: RWV98_11445, RWV98_12585, fba (RWV98_12865).
5. Glycerone phosphate <=> D-Glyceraldehyde 3-phosphate. D-Glyceraldehyde 3-phosphate <=> Glycerone phosphate (R01015, EC 5.3.1.1). Catalysed by triosephosphate isomerase (TIM): tpiA (RWV98_03520).
6. D-Glyceraldehyde 3-phosphate <=> 3-Phospho-D-glyceroyl phosphate. D-Glyceraldehyde 3-phosphate + Orthophosphate + NAD+ <=> 3-Phospho-D-glyceroyl phosphate + NADH + H+ (R01061, EC 1.2.1.12). Catalysed by glyceraldehyde 3-phosphate dehydrogenase (phosphorylating): gap (RWV98_18580).
7. 3-Phospho-D-glyceroyl phosphate <=> 3-Phospho-D-glycerate. ATP + 3-Phospho-D-glycerate <=> ADP + 3-Phospho-D-glyceroyl phosphate (R01512, EC 2.7.2.3). Catalysed by phosphoglycerate kinase: RWV98_03515.
8. 3-Phospho-D-glycerate <=> 2-Phospho-D-glycerate. 2-Phospho-D-glycerate <=> 3-Phospho-D-glycerate (R01518, EC 5.4.2.12). Catalysed by 2,3-bisphosphoglycerate-independent phosphoglycerate mutase: gpmI (RWV98_03525).
9. 2-Phospho-D-glycerate <=> Phosphoenolpyruvate. Reaction R00658. No gene is listed for this step.
10. Phosphoenolpyruvate => Pyruvate. ATP + Pyruvate <=> ADP + Phosphoenolpyruvate (R00200, EC 2.7.1.40). Catalysed by pyruvate kinase: pyk (RWV98_02650).

[Further reactions]
* D-Fructose 1,6-bisphosphate => D-Fructose 6-phosphate. D-Fructose 1,6-bisphosphate + H2O <=> D-Fructose 6-phosphate + Orthophosphate (R00762, EC 3.1.3.11). Catalysed by fructose-1,6-bisphosphatase III: RWV98_04575.
* alpha-D-Glucose <=> beta-D-Glucose (R01602, EC 5.1.3.3). Catalysed by aldose 1-epimerase: RWV98_17070.
* beta-D-Glucose => beta-D-Glucose 6-phosphate. ATP + beta-D-Glucose <=> ADP + beta-D-Glucose 6-phosphate (R01600, EC 2.7.1.2). Catalysed by glucokinase: RWV98_13405.
* alpha-D-Glucose 6-phosphate <=> beta-D-Glucose 6-phosphate (R02739, EC 5.3.1.9). Catalysed by glucose-6-phosphate isomerase: RWV98_11015.
* alpha-D-Glucose 6-phosphate <=> beta-D-Fructose 6-phosphate (R02740, EC 5.3.1.9). Catalysed by glucose-6-phosphate isomerase: RWV98_11015.
* D-Fructose 6-phosphate <=> D-Fructose 1,6-bisphosphate. Diphosphate + D-Fructose 6-phosphate <=> Orthophosphate + D-Fructose 1,6-bisphosphate (R00764, EC 2.7.1.90). Catalysed by ATP-dependent phosphofructokinase / diphosphate-dependent phosphofructokinase: RWV98_04325, RWV98_12870, RWV98_18480.
* Acetaldehyde <=> Acetate. Acetaldehyde + NAD+ + H2O <=> Acetate + NADH + H+ (R00710, EC 1.2.1.3). Catalysed by aldehyde dehydrogenase (NAD+): RWV98_04200.
* (S)-Lactate <=> Pyruvate. (S)-Lactate + NAD+ <=> Pyruvate + NADH + H+ (R00703, EC 1.1.1.27). Catalysed by L-lactate dehydrogenase: RWV98_12955.
* D-Glucose 1-phosphate <=> alpha-D-Glucose 6-phosphate (R00959, EC 5.4.2.2). Catalysed by phosphoglucomutase: RWV98_19150.
* D-Glucose => alpha-D-Glucose 6-phosphate. Protein N(pi)-phospho-L-histidine + D-Glucose <=> Protein histidine + alpha-D-Glucose 6-phosphate (R02738, EC 2.7.1.199). Catalysed by glucose PTS system EIICB or EIICBA component: RWV98_15535.

[Modules complete in this genome]
* Pyruvate oxidation, pyruvate => acetyl-CoA (M00307)
